Biosynthesis of various plant secondary metabolites - Luteimonas chenhongjianii
KEGG pathway lum00999
Organism: Luteimonas chenhongjianii (Prokaryotes > Bacteria > other Gammaproteobacteria > Luteimonas)
Projected from a reference pathway through KEGG orthologs, so not all of it need apply to this organism.
Only part of this genome's gene assignments is listed here.
Class: Metabolism > Biosynthesis of other secondary metabolites

Reactions:
- cis-beta-D-Glucosyl-2-hydroxycinnamate => cis-2-Hydroxycinnamate. cis-beta-D-Glucosyl-2-hydroxycinnamate + H2O <=> cis-2-Hydroxycinnamate + D-Glucose (R04998, EC 3.2.1.21). Catalysed by beta-glucosidase: CNR27_04150.
- 3-Dehydroshikimate => 3,5-Dehydroshikimate. 3-Dehydroshikimate + NADP+ <=> 3,5-Dehydroshikimate + NADPH + H+ (R12885, EC 1.1.1.25). Catalysed by shikimate dehydrogenase: CNR27_04020.
